One subsystem of Gut microbiome atlas model msp_0121, a genome-scale metabolic model of Oscillibacter sp. CAG:241 62 21 (metagenomic species pangenome msp_0121): 10 reactions.
The model file names no subsystems; reactions are grouped by the subsystem or pathway that their identifiers have in BiGG, VMH, KEGG or MetaCyc, so a group may be only a fragment of its pathway.

1. L-Tyrosine:2-oxoglutarate aminotransferase, EC 2.6.1.1, 2.6.1.1, 2.6.1.9, 2.6.1.5, 2.6.1.57, 2.6.1.9
   2-Oxoglutarate + L-Tyrosine <-> L-Glutamate + p-hydroxyphenylpyruvate  (cytosol)

2. Chorismate hydroxymutase, EC 5.4.4.2, 5.4.99.6
   Chorismate <-> Isochorismate  (cytosol)

3. 2-succinyl-5-enolpyruvyl-6-hydroxy-3-cyclohexene-1-carboxylate, EC 2.2.1.9
   2-Oxoglutarate + H+ + Isochorismate -> CO2 + 2-Succinyl-5-enolpyruvyl-6-hydroxy-3-cyclohexene-1-carboxylate  (cytosol)

4. 2-octaprenyl-6-hydroxyphenol methylase, EC 2.1.1.64
   S-Adenosyl-L-methionine + 2-Octaprenyl-6-hydroxyphenol -> S-Adenosyl-homocysteine + H+ + 2-Octaprenyl-6-methoxyphenol  (cytosol)

5. 3-demethylubiquinone-9 3-o-methyltransferase, EC 2.1.1.64
   S-Adenosyl-L-methionine + 2-Octaprenyl-3-methyl-5-hydroxy-6-methoxy-1,4-benzoquinone <-> S-Adenosyl-homocysteine + Ubiquinone-8  (cytosol)

6. S-adenosyl-L-methionine:3-polyprenylcatechol 1-O-methyltransferase, EC 2.1.1.-
   S-Adenosyl-L-methionine + 3-Polyprenylcatechol <-> S-Adenosyl-homocysteine + 2-Polyprenyl-6-methoxyphenol  (cytosol)

7. rxn03397, EC 2.1.1.-
   S-Adenosyl-L-methionine + 2-Octaprenyl-6-methoxy-1,4-benzoquinone -> S-Adenosyl-homocysteine + H+ + 2-Octaprenyl-3-methyl-6-methoxy-1,4-benzoquinone  (cytosol)

8. Hydroxybenzoate octaprenyltransferase, EC 2.5.1.-
   4-Hydroxybenzoate + Farnesylfarnesylgeraniol -> PPi + 3-Octaprenyl-4-hydroxybenzoate  (cytosol)

9. rxn04674, EC 2.1.1.-
   S-Adenosyl-L-methionine + Demethylphylloquinone -> S-Adenosyl-homocysteine + H+ + Vitamin K1  (cytosol)

10. s-adenosylmethione:2-demethylmenaquinol methyltransferase, EC 2.1.1.-
   S-Adenosyl-L-methionine + H+ + 2dmmq7 -> S-Adenosyl-homocysteine + mql7  (cytosol)

Subsystem: Ubiquinone and other terpenoid-quinone biosynthesis